A KEGG organism pathway
Organism: Tarenaya hassleriana (spider flower) (Eukaryotes > Plants > Eudicots > Caper family)
The steps and any description are KEGG's general ones. This genome's genes are matched to them by orthology.

## Reactions
  Dimethylallyl diphosphate + tRNA => tRNA containing 6-isopentenyladenosine. Dimethylallyl diphosphate + tRNA adenine <=> Diphosphate + tRNA containing 6-isopentenyladenosine (R01122, EC 2.5.1.75). Catalysed by tRNA dimethylallyltransferase: 104799653, 104800550.
  Dimethylallyl diphosphate + AMP => N6-(delta2-Isopentenyl)-adenosine 5'-monophosphate. Dimethylallyl diphosphate + AMP <=> Diphosphate + N6-(delta2-Isopentenyl)-adenosine 5'-monophosphate (R04038, EC 2.5.1.27). Catalysed by adenylate dimethylallyltransferase (cytokinin synthase): 104802229, 104824559, 104820104, 104822228, 104821927, 104817551, 104822312.
  N6-(delta2-Isopentenyl)-adenosine 5'-monophosphate => trans-Zeatin riboside monophosphate. N6-(delta2-Isopentenyl)-adenosine 5'-monophosphate + [Reduced NADPH---hemoprotein reductase] + Oxygen <=> trans-Zeatin riboside monophosphate + [Oxidized NADPH---hemoprotein reductase] + H2O (R08055). Catalysed by cytokinin trans-hydroxylase: 104805561, 104823862.
  Zeatin + UDP-glucose <=> trans-Zeatin-7-beta-D-glucoside + UDP (R08075, EC 2.4.1.-). Catalysed by cytokinin-N-glucosyltransferase: 104826860.
  Dihydrozeatin + UDP-glucose => UDP + Dihydrozeatin-O-glucoside. Dihydrozeatin + UDP-glucose <=> Dihydrozeatin-O-glucoside + UDP (R08076, EC 2.4.1.-). Catalysed by UDP-glucosyltransferase 73C: 104805169, 104818590, 104818589, 104818592.
  N6-(Delta2-Isopentenyl)-adenine => 3-Methyl-2-butenal + Adenine. N6-(Delta2-Isopentenyl)-adenine + H2O + Acceptor <=> Adenine + 3-Methyl-2-butenal + Reduced acceptor (R05708, EC 1.5.99.12). Catalysed by cytokinin dehydrogenase: 104810957, 104809069, 104801962, 104799579, 104801969, 104819113, 104813263, 104814623.
  Dimethylallyl diphosphate + ATP => Isopentenyladenosine-5'-triphosphate. Dimethylallyl diphosphate + ATP <=> Isopentenyladenosine-5'-triphosphate + Diphosphate (R08051, EC 2.5.1.112). Catalysed by adenylate dimethylallyltransferase (cytokinin synthase): 104802229, 104824559, 104820104, 104822228, 104821927, 104817551, 104822312.
  Isopentenyladenosine-5'-triphosphate => trans-Zeatin riboside triphosphate. Isopentenyladenosine-5'-triphosphate + [Reduced NADPH---hemoprotein reductase] + Oxygen <=> trans-Zeatin riboside triphosphate + [Oxidized NADPH---hemoprotein reductase] + H2O (R08053). Catalysed by cytokinin trans-hydroxylase: 104805561, 104823862.
  Isopentenyladenosine-5'-diphosphate => trans-Zeatin riboside diphosphate. Isopentenyladenosine-5'-diphosphate + [Reduced NADPH---hemoprotein reductase] + Oxygen <=> trans-Zeatin riboside diphosphate + [Oxidized NADPH---hemoprotein reductase] + H2O (R08054). Catalysed by cytokinin trans-hydroxylase: 104805561, 104823862.
  Dimethylallyl diphosphate + ADP => Isopentenyladenosine-5'-diphosphate. Dimethylallyl diphosphate + ADP <=> Isopentenyladenosine-5'-diphosphate + Diphosphate (R08052, EC 2.5.1.112). Catalysed by adenylate dimethylallyltransferase (cytokinin synthase): 104802229, 104824559, 104820104, 104822228, 104821927, 104817551, 104822312.

The pathway described above: Zeatin biosynthesis - Tarenaya hassleriana (spider flower)
KEGG pathway thj00908
Class: Metabolism > Metabolism of terpenoids and polyketides

Zeatin is a member of the cytokinin family, a class of phytohormones involved in various processes of growth and development in plants. Most abundant cytokinins are adenine-type, where the N6 position of adenine is substituted with an isoprenoid, such as in zeatin, or an aromatic side chain, such as in kinetin. Zeatin can be synthesized in two different pathways: the tRNA pathway and the AMP pathway. In the tRNA pathway zeatin is a recycled product of isopentenylated tRNAs. In the AMP pathway zeatin is synthesized from an isopentenyl donor, dimethylallyl diphosphate (DMAPP), and AMP, ADP, or ATP by isopentenyltransferases. After synthesis cytokinins can be glucosylated.
